FMN biosynthesis in Callorhinchus milii

Class: Cofactor biosynthesis. Proteins placed by automatic annotation (unreviewed entries).

Sub-pathway: FMN from riboflavin (ATP route)
Step 1 of 1: riboflavin kinase (EC 2.7.1.26). Genes: V9LG69
  riboflavin + ATP = FMN + ADP + H(+) [RHEA:14357]

Not placed at a step:
Other members. Genes: ENSCMIG00000013349.1 (A0A4W3IY46)
